A KEGG organism pathway
Organism: Pseudoalteromonas spongiae (Prokaryotes > Bacteria > other Gammaproteobacteria > Pseudoalteromonas)
The steps and any description are KEGG's general ones. This genome's genes are matched to them by orthology.

Reactions:
- Succinate semialdehyde => Succinate. Succinate semialdehyde + NAD+ + H2O <=> Succinate + NADH + H+ (R00713, EC 1.2.1.16). Catalysed by succinate-semialdehyde dehydrogenase / glutarate-semialdehyde dehydrogenase: gabD (PSPO_a2760).
- Succinate semialdehyde => Succinate. Succinate semialdehyde + NADP+ + H2O <=> Succinate + NADPH + H+ (R00714, EC 1.2.1.16, 1.2.1.79). Catalysed by succinate-semialdehyde dehydrogenase / glutarate-semialdehyde dehydrogenase: gabD.
- L-Glutamate <=> Ammonia + 2-Oxoglutarate. L-Glutamate + NAD+ + H2O <=> 2-Oxoglutarate + Ammonia + NADH + H+ (R00243, EC 1.4.1.2). Catalysed by glutamate dehydrogenase: PSPO_a1730.
- L-Glutamate <=> Ammonia + 2-Oxoglutarate. L-Glutamate + NADP+ + H2O <=> 2-Oxoglutarate + Ammonia + NADPH + H+ (R00248, EC 1.4.1.13, 1.4.1.4). Catalysed by glutamate dehydrogenase (NADP+): gdhA (PSPO_b0561); glutamate synthase (NADPH) large chain: gltB (PSPO_a1294); glutamate synthase (NADPH) small chain: gltD (PSPO_a1295).
- L-Glutamine + 2-Oxoglutarate => L-Glutamate. 2 L-Glutamate + NADP+ <=> L-Glutamine + 2-Oxoglutarate + NADPH + H+ (R00114, EC 1.4.1.13). Catalysed by glutamate synthase (NADPH) large chain: gltB; glutamate synthase (NADPH) small chain: gltD.
- L-Glutamate => L-Glutamine. ATP + L-Glutamate + Ammonia <=> ADP + Orthophosphate + L-Glutamine (R00253, EC 6.3.1.2). Catalysed by glutamine synthetase: glnA (PSPO_a2923).
- L-Glutamine => Ammonia + L-Glutamate. L-Glutamine + H2O <=> L-Glutamate + Ammonia (R00256, EC 3.5.1.2, 6.3.5.5). Catalysed by glutaminase: glsA (PSPO_b1574); carbamoyl-phosphate synthase large subunit: carB (PSPO_b1303); carbamoyl-phosphate synthase small subunit: carA (PSPO_b1305).
- L-Glutamine => Carbamoyl phosphate. 2 ATP + L-Glutamine + HCO3- + H2O <=> 2 ADP + Orthophosphate + L-Glutamate + Carbamoyl phosphate (R00575, EC 6.3.5.5). Catalysed by carbamoyl-phosphate synthase large subunit: carB; carbamoyl-phosphate synthase small subunit: carA.
- 2-Oxoglutaramate => 2-Oxoglutarate. 2-Oxoglutaramate + H2O <=> 2-Oxoglutarate + Ammonia (R00269, EC 3.5.1.3). Catalysed by omega-amidase: mtnU (PSPO_b0245).
- L-Glutamine => D-Glucosamine 6-phosphate. L-Glutamine + D-Fructose 6-phosphate <=> L-Glutamate + D-Glucosamine 6-phosphate (R00768, EC 2.6.1.16). Catalysed by glutamine---fructose-6-phosphate transaminase (isomerizing): glmS (PSPO_a3163).
- L-Glutamine => 5-Phosphoribosylamine. 5-Phosphoribosylamine + Diphosphate + L-Glutamate <=> L-Glutamine + 5-Phospho-alpha-D-ribose 1-diphosphate + H2O (R01072, EC 2.4.2.14). Catalysed by amidophosphoribosyltransferase: purF (PSPO_a2156).
- (S)-1-Pyrroline-5-carboxylate <=> L-Glutamate. (S)-1-Pyrroline-5-carboxylate + NAD+ + 2 H2O <=> L-Glutamate + NADH + H+ (R00707, EC 1.2.1.88). Catalysed by RHH-type transcriptional regulator, proline utilization regulon repressor / proline dehydrogenase / delta 1-pyrroline-5-carboxylate dehydrogenase: putA (PSPO_a0557).
- (S)-1-Pyrroline-5-carboxylate <=> L-Glutamate. (S)-1-Pyrroline-5-carboxylate + NADP+ + 2 H2O <=> L-Glutamate + NADPH + H+ (R00708, EC 1.2.1.88). Catalysed by RHH-type transcriptional regulator, proline utilization regulon repressor / proline dehydrogenase / delta 1-pyrroline-5-carboxylate dehydrogenase: putA.
- L-Alanine <=> Pyruvate. L-Alanine + 2-Oxoglutarate <=> Pyruvate + L-Glutamate (R00258, EC 2.6.1.2). Catalysed by alanine-synthesizing transaminase: alaA (PSPO_a1404).
- Pyruvate => L-Alanine. L-Alanine + NAD+ + H2O <=> Pyruvate + Ammonia + NADH + H+ (R00396, EC 1.4.1.1). Catalysed by alanine dehydrogenase: ald (PSPO_a1554).
- 2-Oxosuccinamate => Oxaloacetate. 2-Oxosuccinamate + H2O <=> Oxaloacetate + Ammonia (R00348, EC 3.5.1.3). Catalysed by omega-amidase: mtnU.
- L-Aspartate <=> Oxaloacetate. L-Aspartate + 2-Oxoglutarate <=> Oxaloacetate + L-Glutamate (R00355, EC 2.6.1.1). Catalysed by aspartate aminotransferase: aspC (PSPO_a1021).
- L-Aspartate => Oxaloacetate. L-Aspartate + H2O + Oxygen <=> Oxaloacetate + Ammonia + Hydrogen peroxide (R00357, EC 1.4.3.16). Catalysed by L-aspartate oxidase: nadB (PSPO_a0834).
- L-Asparagine => L-Aspartate. L-Asparagine + H2O <=> L-Aspartate + Ammonia (R00485, EC 3.5.1.1). Catalysed by L-asparaginase: ansA (PSPO_a1760); L-asparaginase / beta-aspartyl-peptidase: iaaA (PSPO_a1388).
- L-Aspartate => Fumarate. L-Aspartate <=> Fumarate + Ammonia (R00490, EC 4.3.1.1). Catalysed by aspartate ammonia-lyase: aspA (PSPO_b0655).
- L-Aspartate <=> L-Asparagine. ATP + L-Aspartate + L-Glutamine + H2O <=> AMP + Diphosphate + L-Asparagine + L-Glutamate (R00578, EC 6.3.5.4). Catalysed by asparagine synthase (glutamine-hydrolysing): asnB (PSPO_b1518), asnB (PSPO_a1615).
- L-Aspartate => N6-(1,2-Dicarboxyethyl)-AMP. GTP + IMP + L-Aspartate <=> GDP + Orthophosphate + N6-(1,2-Dicarboxyethyl)-AMP (R01135, EC 6.3.4.4). Catalysed by adenylosuccinate synthase: purA (PSPO_a0508).
- N6-(1,2-Dicarboxyethyl)-AMP => Fumarate. N6-(1,2-Dicarboxyethyl)-AMP <=> Fumarate + AMP (R01083, EC 4.3.2.2). Catalysed by adenylosuccinate lyase: purB (PSPO_a1539).
- L-Aspartate => N-Carbamoyl-L-aspartate. Carbamoyl phosphate + L-Aspartate <=> Orthophosphate + N-Carbamoyl-L-aspartate (R01397, EC 2.1.3.2). Catalysed by aspartate carbamoyltransferase catalytic subunit: pyrB (PSPO_a2444).
- L-Aspartate => N-(L-Arginino)succinate. ATP + L-Citrulline + L-Aspartate <=> AMP + Diphosphate + N-(L-Arginino)succinate (R01954, EC 6.3.4.5). Catalysed by argininosuccinate synthase: argG (PSPO_a0722).
- N-(L-Arginino)succinate => Fumarate. N-(L-Arginino)succinate <=> Fumarate + L-Arginine (R01086, EC 4.3.2.1). Catalysed by argininosuccinate lyase / amino-acid N-acetyltransferase: argHA (PSPO_a0723).

The pathway described above: Alanine, aspartate and glutamate metabolism - Pseudoalteromonas spongiae
KEGG pathway pspo00250
Class: Metabolism > Amino acid metabolism
